Roseitalea-porphyridii (paromita98/RECONSTRUCTION-OF-GENOME-SCALE-METABOLIC-MODEL): ferulate and sinapate biosynthesis
Organism: Roseitalea porphyridii
4 reactions and 1 gene.

1. Coniferyl aldehyde:NAD oxidoreductase (rxn03970_c0), EC 1.2.1.68
   H2O + NAD + Ferulaldehyde => 2 H+ + NADH + Ferulate  (cytosol)
   Genes: NZ_CP036532_1_3110054_3108669

2. Coniferyl aldehyde:NADP oxidoreductase (rxn03971_c0), EC 1.2.1.68
   H2O + NADP + Ferulaldehyde => 2 H+ + NADPH + Ferulate  (cytosol)
   Genes: NZ_CP036532_1_3110054_3108669

3. sinapoyl aldehyde:NAD oxidoreductase (rxn05142_c0), EC 1.2.1.68
   H2O + NAD + Sinapaldehyde => 2 H+ + NADH + Sinapate  (cytosol)
   Genes: NZ_CP036532_1_3110054_3108669

4. sinapoyl aldehyde:NADP oxidoreductase (rxn05143_c0), EC 1.2.1.68
   H2O + NADP + Sinapaldehyde <=> 2 H+ + NADPH + Sinapate  (cytosol)
   Genes: NZ_CP036532_1_3110054_3108669